Glyoxylate cycle in Frigidibacter mobilis

Class: Carbohydrate metabolism. Proteins placed by automatic annotation (unreviewed entries).

Sub-pathway: (S)-malate from isocitrate
Step 2 of 2: malate synthase (EC 2.3.3.9). Genes: glcB (AKL17_1983, A0A159Z2J8)
  glyoxylate + acetyl-CoA + H2O = (S)-malate + CoA + H(+) [RHEA:18181]
